C5-Branched dibasic acid metabolism - Apium graveolens (celery)
KEGG pathway agrv00660
Organism: Apium graveolens (celery) (Eukaryotes > Plants > Eudicots > Parsley family)
Genes are placed on KEGG's reference pathway by orthology. The organism may not use every step.
Only part of this genome's gene assignments is listed here.
Class: Metabolism > Carbohydrate metabolism

Reactions:
* (R)-2-Methylmalate <=> 2-Methylmaleate. (R)-2-Methylmalate <=> 2-Methylmaleate + H2O (R03896, EC 4.2.1.35). Catalysed by 3-isopropylmalate/(R)-2-methylmalate dehydratase small subunit: 141666619.
* 2-Methylmaleate <=> D-erythro-3-Methylmalate. 2-Methylmaleate + H2O <=> D-erythro-3-Methylmalate (R03898, EC 4.2.1.35). Catalysed by 3-isopropylmalate/(R)-2-methylmalate dehydratase small subunit: 141666619.
* D-erythro-3-Methylmalate <=> 2-Oxobutanoate. 2-Oxobutanoate + CO2 + NADH + H+ <=> D-erythro-3-Methylmalate + NAD+ (R00994, EC 1.1.1.85). Catalysed by 3-isopropylmalate dehydrogenase: 141686632.
* Pyruvate => (S)-2-Acetolactate. (S)-2-Acetolactate + CO2 <=> 2 Pyruvate (R00226, EC 2.2.1.6). Catalysed by acetolactate synthase I/III small subunit: 141686017.
